Benzoate degradation - Candidatus Paraluminiphilus aquimaris
KEGG pathway paqm00362
Organism: Candidatus Paraluminiphilus aquimaris (Prokaryotes > Bacteria > other Gammaproteobacteria > Paraluminiphilus)
Derived from the reference map by orthology, which does not show that the pathway is active here.
Class: Metabolism > Xenobiotics biodegradation and metabolism

Reactions:
Cyclohexane-1-carboxylate => trans-4-Hydroxycyclohexanecarboxylate. Cyclohexane-1-carboxylate + 2 Reduced ferredoxin + Oxygen + 2 H+ <=> trans-4-Hydroxycyclohexanecarboxylate + 2 Oxidized ferredoxin + H2O (R13327, EC 1.14.15.40). Catalysed by ferredoxin, 2Fe-2S: E0F26_08195, fdx (E0F26_11005).
2-Hydroxy-2,4-pentadienoate => 4-Hydroxy-2-oxopentanoate. 2-Hydroxy-2,4-pentadienoate + H2O <=> 4-Hydroxy-2-oxopentanoate (R02601, EC 4.2.1.80). Catalysed by 2-keto-4-pentenoate hydratase: E0F26_01775; 2-oxopent-4-enoate/cis-2-oxohex-4-enoate hydratase: E0F26_07475.
4-Hydroxy-2-oxopentanoate => Acetaldehyde + Pyruvate. Acetaldehyde + Pyruvate <=> 4-Hydroxy-2-oxopentanoate (R00750, EC 4.1.3.39). Catalysed by 4-hydroxy-2-oxovalerate/4-hydroxy-2-oxohexanoate aldolase: dmpG (E0F26_07465).
Acetaldehyde <=> Acetyl-CoA. Acetaldehyde + CoA + NAD+ <=> Acetyl-CoA + NADH + H+ (R00228, EC 1.2.1.10). Catalysed by acetaldehyde/propanal dehydrogenase: E0F26_07470.
3-Oxoadipyl-CoA => Succinyl-CoA + Acetyl-CoA. Succinyl-CoA + Acetyl-CoA <=> CoA + 3-Oxoadipyl-CoA (R00829, EC 2.3.1.16). Catalysed by acetyl-CoA acyltransferase: E0F26_07560, E0F26_00445, E0F26_01265, E0F26_07525.
3-Hydroxypimeloyl-CoA => 3-Oxopimeloyl-CoA. 3-Hydroxypimeloyl-CoA + NAD+ <=> 3-Oxopimeloyl-CoA + NADH + H+ (R05305, EC 1.1.1.35). Catalysed by 3-hydroxyacyl-CoA dehydrogenase / enoyl-CoA hydratase / 3-hydroxybutyryl-CoA epimerase: E0F26_06935; 3-hydroxyacyl-CoA dehydrogenase: E0F26_10090.
3-Oxopimeloyl-CoA => Glutaryl-CoA. 3-Oxopimeloyl-CoA + CoA <=> Glutaryl-CoA + Acetyl-CoA (R05586, EC 2.3.1.16). Catalysed by acetyl-CoA acyltransferase: E0F26_07560, E0F26_00445, E0F26_01265, E0F26_07525.
Glutaryl-CoA => Crotonoyl-CoA. Glutaryl-CoA + Electron-transferring flavoprotein <=> Crotonoyl-CoA + Reduced electron-transferring flavoprotein + CO2 (R02488, EC 1.3.8.6). Catalysed by glutaryl-CoA dehydrogenase: E0F26_06620.
Crotonoyl-CoA => (S)-3-Hydroxybutanoyl-CoA. (S)-3-Hydroxybutanoyl-CoA <=> Crotonoyl-CoA + H2O (R03026, EC 4.2.1.17). Catalysed by 3-hydroxyacyl-CoA dehydrogenase / enoyl-CoA hydratase / 3-hydroxybutyryl-CoA epimerase: E0F26_06935; enoyl-CoA hydratase: E0F26_05115.
Acetoacetyl-CoA => Acetyl-CoA. 2 Acetyl-CoA <=> CoA + Acetoacetyl-CoA (R00238, EC 2.3.1.16, 2.3.1.9). Catalysed by acetyl-CoA C-acetyltransferase: E0F26_00445, E0F26_00525, E0F26_00530, E0F26_01265, E0F26_04960, E0F26_06930, E0F26_07525, E0F26_09965, E0F26_10655; acetyl-CoA acyltransferase: E0F26_07560, E0F26_00445, E0F26_01265, E0F26_07525.
